Cofactor and Prosthetic Group Biosynthesis in Bartonella tamiae Th307
Subsystem of EMBL GEMs Bartonella tamiae Th307, a genome-scale metabolic model of Bartonella tamiae Th307. It holds 125 reactions and 93 genes.
The model file names no subsystems; reactions are grouped by the subsystem or pathway that their identifiers have in BiGG, VMH, KEGG or MetaCyc, so a group may be only a fragment of its pathway.

1. 4-amino-4-deoxychorismate synthase (ADCS), EC 2.6.1.85
   Chorismate + L-Glutamine -> 4-amino-4-deoxychorismate + L-Glutamate  (cytosol)

2. 4-aminobenzoate synthase (ADCL), EC 4.1.3.38
   4-amino-4-deoxychorismate -> 4-Aminobenzoate + H+ + Pyruvate  (cytosol)
   Genes: WP_008039154.1

3. Dihydropteroate synthase (DHPS2), EC 2.5.1.15
   4-Aminobenzoate + 6-hydroxymethyl-dihydropterin pyrophosphate -> Dihydropteroate + Diphosphate  (cytosol)
   Genes: WP_008039695.1

4. Dihydrofolate synthase (DHFS), EC 6.3.2.17
   ATP + Dihydropteroate + L-Glutamate -> ADP + 7,8-Dihydrofolate + H+ + Phosphate  (cytosol)
   Genes: WP_008038095.1

5. Dihydrofolate reductase (DHFR), EC 1.5.1.3
   7,8-Dihydrofolate + H+ + NADPH <-> NADP+ + 5,6,7,8-Tetrahydrofolate  (cytosol)
   Genes: WP_008039178.1 or WP_008039364.1

6. 1-deoxy-D-xylulose 5-phosphate synthase (DXPS), EC 2.2.1.7
   Glyceraldehyde 3-phosphate + H+ + Pyruvate -> CO2 + 1-deoxy-D-xylulose 5-phosphate  (cytosol)

7. 1-deoxy-D-xylulose reductoisomerase (DXPRIi), EC 1.1.1.267
   1-deoxy-D-xylulose 5-phosphate + H+ + NADPH -> 2-C-methyl-D-erythritol 4-phosphate + NADP+  (cytosol)

8. 2-C-methyl-D-erythritol 4-phosphate cytidylyltransferase (MEPCT), EC 2.7.7.60
   2-C-methyl-D-erythritol 4-phosphate + CTP + H+ -> 4-(cytidine 5'-diphospho)-2-C-methyl-D-erythritol + Diphosphate  (cytosol)
   Genes: WP_081485907.1

9. 4-(cytidine 5'-diphospho)-2-C-methyl-D-erythritol kinase (CDPMEK), EC 2.7.1.148
   4-(cytidine 5'-diphospho)-2-C-methyl-D-erythritol + ATP -> 2-phospho-4-(cytidine 5'-diphospho)-2-C-methyl-D-erythritol + ADP + H+  (cytosol)
   Genes: WP_008038878.1

10. 2-C-methyl-D-erythritol 2,4-cyclodiphosphate synthase (MECDPS), EC 4.6.1.12
   2-phospho-4-(cytidine 5'-diphospho)-2-C-methyl-D-erythritol -> 2-C-methyl-D-erythritol 2,4-cyclodiphosphate + CMP  (cytosol)
   Genes: WP_081485907.1

11. 2C-methyl-D-erythritol 2,4 cyclodiphosphate dehydratase (MECDPDH2)
   2-C-methyl-D-erythritol 2,4-cyclodiphosphate + NADH -> 1-hydroxy-2-methyl-2-(E)-butenyl 4-diphosphate + H2O + NAD+  (cytosol)
   Genes: WP_008037513.1

12. 1-hydroxy-2-methyl-2-(E)-butenyl 4-diphosphate reductase (dmpp) (DMPPS), EC 1.17.1.2
   H+ + 1-hydroxy-2-methyl-2-(E)-butenyl 4-diphosphate + NADH -> Dimethylallyl diphosphate + H2O + NAD+  (cytosol)
   Genes: WP_008038185.1 or WP_008040934.1

13. Dimethylallyltranstransferase (DMATT), EC 2.5.1.1
   Dimethylallyl diphosphate + Isopentenyl diphosphate -> Geranyl diphosphate + Diphosphate  (cytosol)
   Genes: WP_008037505.1 or WP_081485958.1

14. Geranyltranstransferase (GRTT), EC 2.5.1.10
   Geranyl diphosphate + Isopentenyl diphosphate -> Farnesyl diphosphate + Diphosphate  (cytosol)
   Genes: WP_008037505.1 or WP_081485958.1

15. Heme O synthase (HEMEOS), EC 2.5.1.-
   Farnesyl diphosphate + H2O + Protoheme -> Heme O + Diphosphate  (cytosol)
   Genes: WP_008038918.1

16. Octaprenyl pyrophosphate synthase (OCTDPS), EC 2.5.1.90
   Farnesyl diphosphate + 5 Isopentenyl diphosphate -> All-trans-Octaprenyl diphosphate + 5 Diphosphate  (cytosol)
   Genes: WP_081485958.1

17. 1,4-dihydroxy-2-naphthoate octaprenyltransferase (DHNAOT)
   1,4-Dihydroxy-2-naphthoate + All-trans-Octaprenyl diphosphate -> 2-Demethylmenaquinone 8 + CO2 + H+ + Diphosphate  (cytosol)

18. S-adenosylmethione:2-demethylmenaquinone methyltransferase (AMMQT8_2)
   2-Demethylmenaquinone 8 + S-Adenosyl-L-methionine -> S-Adenosyl-L-homocysteine + H+ + Menaquinone 8  (cytosol)
   Genes: WP_008038116.1

19. Hydroxybenzoate octaprenyltransferase (HBZOPT), EC 2.5.1.39
   4-Hydroxybenzoate + All-trans-Octaprenyl diphosphate -> 3-Octaprenyl-4-hydroxybenzoate + Diphosphate  (cytosol)
   Genes: WP_008038889.1

20. Octaprenyl-hydroxybenzoate decarboxylase (OPHBDC), EC 4.1.1.98
   3-Octaprenyl-4-hydroxybenzoate + H+ -> 2-Octaprenylphenol + CO2  (cytosol)

21. 2-Octaprenylphenol hydroxylase (OPHHX)
   2-Octaprenylphenol + 0.5 O2 -> 2-Octaprenyl-6-hydroxyphenol  (cytosol)
   Genes: WP_008038115.1

22. Undecaprenyl diphosphate synthase (UDCPDPS), EC 2.5.1, 2.5.1.31, 2.5.1.
   Farnesyl diphosphate + 8 Isopentenyl diphosphate -> 8 Diphosphate + Undecaprenyl diphosphate  (cytosol)
   Genes: WP_008039345.1

23. 1-hydroxy-2-methyl-2-(E)-butenyl 4-diphosphate reductase (ipdp) (IPDPS), EC 1.17.1.2
   H+ + 1-hydroxy-2-methyl-2-(E)-butenyl 4-diphosphate + NADH -> H2O + Isopentenyl diphosphate + NAD+  (cytosol)
   Genes: WP_008038185.1 or WP_008040934.1

24. Pyridoxine 5'-phosphate synthase (PDX5PS)
   1-deoxy-D-xylulose 5-phosphate + NAD+ + O-Phospho-4-hydroxy-L-threonine -> CO2 + H+ + 2 H2O + NADH + Pyridoxine 5'-phosphate + Phosphate  (cytosol)
   Genes: WP_008039157.1 and WP_008040089.1

25. Pyridoxine 5'-phosphate oxidase (PDX5POi), EC 1.4.3.5
   O2 + Pyridoxine 5'-phosphate -> Hydrogen peroxide + Pyridoxal 5'-phosphate  (cytosol)
   Genes: WP_008038890.1

26. D-alanine transaminase (ALATA_D2)
   D-Alanine + Pyridoxal 5'-phosphate -> Pyridoxamine 5'-phosphate + Pyruvate  (cytosol)
   Genes: WP_008039759.1

27. Hypothetical enyme (HYPOE), EC 3.1.3.74
   H2O + Pyridoxamine 5'-phosphate -> Phosphate + Pyridoxamine  (cytosol)

28. Pyridoxamine kinase (PYDAMK), EC 2.7.1.35
   ATP + Pyridoxamine -> ADP + H+ + Pyridoxamine 5'-phosphate  (cytosol)
   Genes: WP_008037629.1

29. Pyridoxamine 5'-phosphate oxidase (PYAM5PO), EC 1.4.3.5
   H2O + O2 + Pyridoxamine 5'-phosphate -> Hydrogen peroxide + Ammonium + Pyridoxal 5'-phosphate  (cytosol)
   Genes: WP_008038890.1

30. Alanine transaminase (ALATA_L2)
   L-Alanine + Pyridoxal 5'-phosphate -> Pyridoxamine 5'-phosphate + Pyruvate  (cytosol)
   Genes: WP_008039759.1

31. Pyridoxal 5-phosphate phosphatase (PYDXPP), EC 3.1.3.74
   H2O + Pyridoxal 5'-phosphate -> Phosphate + Pyridoxal  (cytosol)
   Genes: WP_008037627.1

32. Pyridoxal kinase (PYDXK), EC 2.7.1.35
   ATP + Pyridoxal -> ADP + H+ + Pyridoxal 5'-phosphate  (cytosol)
   Genes: WP_008037629.1

33. Pyridoxine 5-phosphate phosphatase (PDXPP), EC 3.1.3.74
   H2O + Pyridoxine 5'-phosphate -> Phosphate + Pyridoxine  (cytosol)
   Genes: WP_008037627.1

34. Pyridoxine kinase (PYDXNK), EC 2.7.1.35
   ATP + Pyridoxine -> ADP + H+ + Pyridoxine 5'-phosphate  (cytosol)
   Genes: WP_008037629.1

35. Thiazole phosphate synthesis (THZPSN3)
   ATP + Dehydroglycine + 1-deoxy-D-xylulose 5-phosphate + H+ + IscS with bound sulfur + NADPH -> 4-Methyl-5-(2-phosphoethyl)-thiazole + AMP + CO2 + 2 H2O + IscS sulfur acceptor protein + NADP+ + Diphosphate  (cytosol)

36. Thiamine-phosphate diphosphorylase (TMPPP), EC 2.5.1.3
   2-Methyl-4-amino-5-hydroxymethylpyrimidine diphosphate + 4-Methyl-5-(2-phosphoethyl)-thiazole + H+ -> Diphosphate + Thiamin monophosphate  (cytosol)
   Genes: WP_008039039.1 or WP_008039040.1

37. Thiamine-phosphate kinase (TMPK), EC 2.7.4.16
   ATP + Thiamin monophosphate -> ADP + Thiamine diphosphate  (cytosol)

38. Acidphosphatase (THMDP), EC 3.1.3.2
   2 H2O + Thiamine diphosphate -> H+ + 2 Phosphate + Thiamin  (cytosol)

39. ISC Cysteine desulfuration (ICYSDS)
   L-Cysteine + IscS sulfur acceptor protein -> L-Alanine + IscS with bound sulfur  (cytosol)
   Genes: WP_008039804.1

40. MoaD sulfuration (nadh, assumed) (MOADSUx)
   IscS with bound sulfur + MoaD Protein with bound AMP + NADH -> AMP + IscS sulfur acceptor protein + MoaD Protein with thiocarboxylate + NAD+  (cytosol)

41. Molybdopterin synthase (MPTS)
   Cyclic pyranopterin monophosphate + Cu2+ + 2 MoaD Protein with thiocarboxylate -> 5 H+ + 2 MoaD Protein with carboxylate + Molybdopterin  (cytosol)
   Genes: WP_008039173.1 and WP_008039175.1

42. Molybdopterin synthase sulfurylase (MPTSS)
   ATP + H+ + MoaD Protein with carboxylate -> MoaD Protein with bound AMP + Diphosphate  (cytosol)

43. Molybdopterin adenylyltransferase (MPTAT), EC 2.7.7.75
   ATP + H+ + Molybdopterin -> Adenylated molybdopterin + Diphosphate  (cytosol)
   Genes: WP_008038879.1

44. Bis-molybdenum cofactor synthase (BMOCOS)
   Molybdenum cofactor + Adenylated molybdopterin -> AMP + Bis-molybdenum cofactor + Cu2+  (cytosol)
   Genes: WP_008039207.1

45. Bis-molybdopterin guanine dinucleotide synthase (single GDP) (BMOGDS1)
   Bis-molybdenum cofactor + GTP + H+ -> Bis-molybdopterin mono-guanine dinucleotide + Diphosphate  (cytosol)
   Genes: WP_008039543.1

46. Bis-molybdopterin guanine dinucleotide synthase (BMOGDS2)
   Bis-molybdopterin mono-guanine dinucleotide + GTP + H+ -> Bis-molybdopterin guanine dinucleotide + Diphosphate  (cytosol)
   Genes: WP_008039543.1

47. Molybdenum cofactor synthase (MOCOS)
   2 H+ + Molybdate + Adenylated molybdopterin -> AMP + Cu2+ + H2O + Molybdenum cofactor  (cytosol)
   Genes: WP_008039207.1

48. Gamma-glutamylcysteine synthetase (GLUCYS), EC 6.3.2.2
   ATP + L-Cysteine + L-Glutamate -> ADP + Gamma-L-Glutamyl-L-cysteine + H+ + Phosphate  (cytosol)

49. Glutathione synthetase (GTHS), EC 6.3.2.3
   ATP + Gamma-L-Glutamyl-L-cysteine + Glycine -> ADP + Reduced glutathione + H+ + Phosphate  (cytosol)
   Genes: WP_008038409.1

50. Formaldehyde glutathione ligase (spontaneous) (FALGTHLs), EC 4.4.1.22
   Formaldehyde + Reduced glutathione <-> Hydroxymethylglutathione  (cytosol)
   Genes: none (spontaneous)

51. Formaldehyde dehydrogenase (FALDH2), EC 1.1.1, 1.1.1.284
   Hydroxymethylglutathione + NAD+ <-> S-Formylglutathione + H+ + NADH  (cytosol)
   Genes: WP_008038166.1

52. S-Formylglutathione hydralase (SFGTHi), EC 3.1.2.12
   S-Formylglutathione + H2O -> Formate + Reduced glutathione + H+  (cytosol)
   Genes: WP_008038167.1

53. Glutathione oxidoreductase (GTHOr), EC 1.8.1.7
   Oxidized glutathione + H+ + NADPH <-> 2 Reduced glutathione + NADP+  (cytosol)
   Genes: WP_008039395.1

54. Glutamyl-tRNA synthetase (GLUTRS), EC 6.1.1.24
   ATP + L-Glutamate + TRNA (Glu) -> AMP + L-Glutamyl-tRNA(Glu) + Diphosphate  (cytosol)
   Genes: WP_008037383.1 or WP_008039384.1 or WP_008039400.1

55. Glutamyl-tRNA reductase (GLUTRR), EC 1.2.1.70
   L-Glutamyl-tRNA(Glu) + H+ + NADPH -> L-Glutamate 1-semialdehyde + NADP+ + TRNA (Glu)  (cytosol)

56. Glutamate-1-semialdehyde aminotransferase (G1SAT), EC 5.4.3.8
   L-Glutamate 1-semialdehyde <-> 5-Amino-4-oxopentanoate  (cytosol)

57. Porphobilinogen synthase (PPBNGS), EC 4.2.1.24
   2 5-Amino-4-oxopentanoate -> H+ + 2 H2O + Porphobilinogen  (cytosol)

58. Hydroxymethylbilane synthase (HMBS), EC 4.3.1.8
   H2O + 4 Porphobilinogen -> Hydroxymethylbilane + 4 Ammonium  (cytosol)
   Genes: WP_008037949.1

59. Uroporphyrinogen-III synthase (UPP3S), EC 4.2.1.75
   Hydroxymethylbilane -> H2O + Uroporphyrinogen III  (cytosol)
   Genes: WP_008039868.1

60. Uroporphyrinogen methyltransferase (UPP3MT), EC 2.1.1.107
   2 S-Adenosyl-L-methionine + Uroporphyrinogen III -> 2 S-Adenosyl-L-homocysteine + Dihydrosirohydrochlorin + H+  (cytosol)
   Genes: WP_008039868.1

61. Sirohydrochlorin dehydrogenase (NAD) (SHCHD2), EC 1.3.1.76
   Dihydrosirohydrochlorin + NAD+ -> H+ + NADH + Sirohydrochlorin  (cytosol)
   Genes: WP_008039868.1

62. Sirohydrochlorin ferrochelatase (SHCHF), EC 4.99.1.4
   Fe2+ + Sirohydrochlorin -> 3 H+ + Siroheme  (cytosol)
   Genes: WP_008039868.1

63. Uroporphyrinogen decarboxylase (uroporphyrinogen III) (UPPDC1), EC 4.1.1.37
   4 H+ + Uroporphyrinogen III -> 4 CO2 + Coproporphyrinogen III  (cytosol)
   Genes: WP_008037817.1

64. Coproporphyrinogen oxidase (O2 required) (CPPPGO), EC 1.3.3.3
   Coproporphyrinogen III + 2 H+ + O2 -> 2 CO2 + 2 H2O + Protoporphyrinogen IX  (cytosol)
   Genes: WP_008040372.1

65. Protoporphyrinogen oxidase (aerobic) (PPPGO), EC 1.3.3.4
   1.5 O2 + Protoporphyrinogen IX -> 3 H2O + Protoporphyrin  (cytosol)
   Genes: WP_008037814.1 or WP_008038826.1

66. Ferrochelatase (FCLT), EC 4.99.1.1
   Fe2+ + Protoporphyrin -> 2 H+ + Protoheme  (cytosol)
   Genes: WP_008038777.1

67. Oxygen Independent coproporphyrinogen-III oxidase (CPPPGO2), EC 1.3.99.22
   2 S-Adenosyl-L-methionine + Coproporphyrinogen III -> 2 CO2 + 2 5'-Deoxyadenosine + 2 L-Methionine + Protoporphyrinogen IX  (cytosol)
   Genes: WP_008037941.1

68. 5'-deoxyadenosine nuclosidase (5DOAN)
   5'-Deoxyadenosine + H2O -> 5'-deoxyribose + Adenine  (cytosol)

69. O-Phospho-4-hydroxy-L-threonine:2-oxoglutarate aminotransferase (OHPBAT), EC 2.6.1.52
   L-Glutamate + 2-Oxo-3-hydroxy-4-phosphobutanoate <-> 2-Oxoglutarate + O-Phospho-4-hydroxy-L-threonine  (cytosol)

70. 4-Hydroxy-L-threonine synthase (4HTHRS), EC 4.2.3.1
   H2O + O-Phospho-4-hydroxy-L-threonine -> 4-Hydroxy-L-threonine + Phosphate  (cytosol)
   Genes: WP_008038911.1

71. 4-Hydroxy-L-threonine kinase (4HTHRK), EC 2.7.1
   4-Hydroxy-L-threonine + ATP -> ADP + H+ + O-Phospho-4-hydroxy-L-threonine  (cytosol)

72. Biotin synthase (BTS3r), EC 2.8.1.6
   Dethiobiotin + 2 Sulfur <-> Biotin + Hydrogen sulfide  (cytosol)

73. Cyclic pyranopterin monophosphate synthase (CPMPS), EC 4.1.99.18
   GTP + H2O -> Cyclic pyranopterin monophosphate + Diphosphate  (cytosol)
   Genes: WP_008038417.1 and WP_008039208.1

74. 3,4-Dihydroxy-2-butanone-4-phosphate synthase (DB4PS), EC 4.1.99.12
   D-Ribulose 5-phosphate -> 3,4-dihydroxy-2-butanone 4-phosphate + Formate + H+  (cytosol)
   Genes: WP_008040935.1

75. Riboflavin synthase (RBFSa), EC 2.5.1.78
   4-(1-D-Ribitylamino)-5-aminouracil + 3,4-dihydroxy-2-butanone 4-phosphate -> 6,7-Dimethyl-8-(1-D-ribityl)lumazine + 2 H2O + Phosphate  (cytosol)
   Genes: WP_008039748.1

76. Riboflavin synthase (RBFSb), EC 2.5.1.9
   2 6,7-Dimethyl-8-(1-D-ribityl)lumazine -> 4-(1-D-Ribitylamino)-5-aminouracil + Riboflavin  (cytosol)
   Genes: WP_008039748.1 or WP_008039750.1

77. Riboflavin kinase (RBFK), EC 2.7.1.26
   ATP + Riboflavin -> ADP + FMN + H+  (cytosol)
   Genes: WP_008038558.1

78. FMN adenylyltransferase (FMNAT), EC 2.7.7.2
   ATP + FMN + H+ -> FAD + Diphosphate  (cytosol)
   Genes: WP_008038558.1

79. FMN reductase (FMNRx), EC 1.5.1.42
   FMN + H+ + NADH -> Reduced FMN + NAD+  (cytosol)
   Genes: WP_008038564.1 or WP_008038787.1 or WP_008040660.1

80. 1,4-dihydroxy-2-napthoyl-CoA synthase (DHNCOAS)
   H+ + O-Succinylbenzoyl-CoA -> 1,4-dihydroxy-2-napthoyl-CoA + H2O  (cytosol)

81. 1,4-dihydroxy-2-napthoyl-CoA thioesterase (DHNCOAT)
   1,4-dihydroxy-2-napthoyl-CoA + H2O -> CoA + 1,4-Dihydroxy-2-naphthoate + H+  (cytosol)
   Genes: WP_008037431.1

82. Erythrose 4-phosphate dehydrogenase (E4PD), EC 1.2.1.72
   D-Erythrose 4-phosphate + H2O + NAD+ <-> 4-Phospho-D-erythronate + 2 H+ + NADH  (cytosol)
   Genes: WP_008037479.1

83. Erythronate 4-phosphate (4per) dehydrogenase (PERD), EC 1.1.1.290
   4-Phospho-D-erythronate + NAD+ <-> H+ + NADH + 2-Oxo-3-hydroxy-4-phosphobutanoate  (cytosol)
   Genes: WP_008040735.1

84. GDP diphosphokinase (GDPDPK), EC 2.7.6.5
   ATP + GDP -> AMP + H+ + Guanosine 3',5'-bis(diphosphate)  (cytosol)
   Genes: WP_008039086.1

85. Guanosine-3',5'-bis(diphosphate) 3'-diphosphatase (PPGPPDP), EC 3.1.7.2
   H2O + Guanosine 3',5'-bis(diphosphate) -> GDP + Diphosphate  (cytosol)
   Genes: WP_008039086.1 or WP_008039658.1

86. Glutathione hydralase (periplasmic) (GTHRDHpp), EC 3.4.19, 3.4.19.13
   Reduced glutathione + H2O -> Cys-Gly + L-Glutamate  (periplasm)

87. GTP cyclohydrolase I (GTPCI), EC 3.5.4.16
   GTP + H2O -> 2-Amino-4-hydroxy-6-(erythro-1,2,3-trihydroxypropyl)dihydropteridine triphosphate + Formate + H+  (cytosol)
   Genes: WP_008039273.1

88. Dihydroneopterin triphosphate pyrophosphatase (DNTPPA), EC 3.6.1.67
   2-Amino-4-hydroxy-6-(erythro-1,2,3-trihydroxypropyl)dihydropteridine triphosphate + H2O -> Dihydroneopterin monophosphate + H+ + Diphosphate  (cytosol)
   Genes: WP_008038652.1 or WP_008038820.1 or WP_035000211.1

89. Dihydroneopterin monophosphate dephosphorylase (DNMPPA), EC 3.6.1.-
   Dihydroneopterin monophosphate + H2O -> Dihydroneopterin + Phosphate  (cytosol)
   Genes: WP_008037997.1 or WP_008038652.1 or WP_035000211.1

90. Dihydroneopterin aldolase reversible (DHNPA2r), EC 4.1.2.25
   Dihydroneopterin <-> 6-hydroxymethyl dihydropterin + Glycolaldehyde  (cytosol)
   Genes: WP_008037553.1

91. 6-hydroxymethyl-dihydropterin pyrophosphokinase (HPPK2), EC 2.7.6.3
   6-hydroxymethyl dihydropterin + ATP -> 6-hydroxymethyl-dihydropterin pyrophosphate + AMP + H+  (cytosol)
   Genes: WP_008039697.1

92. GTP cyclohydrolase II (25drapp) (GTPCII2), EC 3.5.4.25
   GTP + 3 H2O -> 2,5-Diamino-6-(ribosylamino)-4-(3H)-pyrimidinone 5'-phosphate + Formate + 2 H+ + Diphosphate  (cytosol)
   Genes: WP_008040935.1

93. Diaminohydroxyphosphoribosylaminopryrimidine deaminase (25drapp) (DHPPDA2), EC 3.5.4.26
   2,5-Diamino-6-(ribosylamino)-4-(3H)-pyrimidinone 5'-phosphate + H+ + H2O -> 5-Amino-6-(5'-phosphoribosylamino)uracil + Ammonium  (cytosol)
   Genes: WP_008039752.1

94. 5-amino-6-(5-phosphoribosylamino)uracil reductase (APRAUR), EC 1.1.1.193
   5-Amino-6-(5'-phosphoribosylamino)uracil + H+ + NADPH -> 5-Amino-6-(5'-phosphoribitylamino)uracil + NADP+  (cytosol)
   Genes: WP_008039752.1

95. Pyrimidine phosphatase (PMDPHT), EC 3.1.3.-
   5-Amino-6-(5'-phosphoribitylamino)uracil + H2O -> 4-(1-D-Ribitylamino)-5-aminouracil + Phosphate  (cytosol)

96. GTP diphosphokinase (GTPDPK), EC 2.7.6.5
   ATP + GTP -> AMP + Guanosine 3'-diphosphate 5'-triphosphate + H+  (cytosol)
   Genes: WP_008039086.1

97. Guanosine 3'-diphosphate 5'-triphosphate 3'-diphosphatase (GDPTPDP), EC 3.1.7.2
   Guanosine 3'-diphosphate 5'-triphosphate + H2O -> GTP + Diphosphate  (cytosol)
   Genes: WP_008039086.1 or WP_008039658.1

98. Hydroxyethylthiazole kinase (HETZK), EC 2.7.1.50
   4-Methyl-5-(2-hydroxyethyl)-thiazole + ATP -> 4-Methyl-5-(2-phosphoethyl)-thiazole + ADP + H+  (cytosol)

99. Hydroxymethylpyrimidine kinase (ATP) (HMPK1), EC 2.7.1.49
   4-Amino-5-hydroxymethyl-2-methylpyrimidine + ATP -> 4-Amino-2-methyl-5-phosphomethylpyrimidine + ADP + H+  (cytosol)
   Genes: WP_008037629.1 or WP_008037692.1 or WP_008039040.1

100. Phosphomethylpyrimidine kinase (PMPK), EC 2.7.4.7
   4-Amino-2-methyl-5-phosphomethylpyrimidine + ATP -> 2-Methyl-4-amino-5-hydroxymethylpyrimidine diphosphate + ADP  (cytosol)
   Genes: WP_008037692.1 or WP_008039040.1

101. Lipoyl(octanoyl) transferase (LIPOCT)
   H+ + Octanoyl-ACP (n-C8:0ACP) -> Acyl carrier protein + Octanoate (protein bound)  (cytosol)
   Genes: WP_008039474.1

102. Lipoate synthase (LIPOS)
   [4Fe-4S] iron-sulfur cluster + 2 S-Adenosyl-L-methionine + H+ + NAD+ + Octanoate (protein bound) -> [2Fe-2S] iron-sulfur cluster + 2 5'-Deoxyadenosine + 2 Fe2+ + Lipoate (protein bound) + 2 L-Methionine + NADH  (cytosol)
   Genes: WP_008039240.1

103. Biotin synthase (BTS5)
   [2Fe-2S] iron-sulfur cluster + S-Adenosyl-L-methionine + Dethiobiotin -> [2Fe-1S] desulfurated iron-sulfur cluster + Biotin + 5'-Deoxyadenosine + H+ + L-Methionine  (cytosol)

104. SUF [2Fe-2S] regeneration (S2FE2SR)
   [2Fe-1S] desulfurated iron-sulfur cluster + ATP + H2O + SufBCD scaffold complex + SufSE with bound sulfur -> ADP + 5 H+ + Phosphate + SufBCD with bound [2Fe-2S] cluster + SufSE sulfur acceptor complex  (cytosol)
   Genes: WP_008038981.1 and WP_008039795.1 and WP_008039797.1 and WP_008039799.1 and WP_008039802.1

105. SUF [2Fe-2S] Synthesis II (S2FE2SS2)
   ATP + FADH2 + 2 Fe2+ + H2O + SufBCD with bound [2Fe-2S] cluster + 2 SufSE with bound sulfur -> ADP + FAD + 7 H+ + Phosphate + SufBCD with two bound [2Fe-2S] clusters + 2 SufSE sulfur acceptor complex  (cytosol)

106. SUF [4Fe-4S] Reduction (S4FE4SR)
   FADH2 + 2 H+ + SufBCD with two bound [2Fe-2S] clusters -> FAD + SufBCD with bound [4Fe-4S] cluster  (cytosol)
   Genes: WP_008039797.1 and WP_008039799.1 and WP_008039802.1

107. SUF [4Fe-4S] Transfer (S4FE4ST)
   4 H+ + SufBCD with bound [4Fe-4S] cluster -> [4Fe-4S] iron-sulfur cluster + SufBCD scaffold complex  (cytosol)
   Genes: WP_008039777.1 and WP_008039797.1 and WP_008039799.1 and WP_008039802.1

108. SUF Cysteine desulfuration (SCYSDS)
   L-Cysteine + SufSE sulfur acceptor complex -> L-Alanine + SufSE with bound sulfur  (cytosol)
   Genes: WP_008038981.1 and WP_008039795.1

109. SUF [2Fe-2S] Transfer (S2FE2ST)
   4 H+ + SufBCD with bound [2Fe-2S] cluster -> [2Fe-2S] iron-sulfur cluster + SufBCD scaffold complex  (cytosol)
   Genes: WP_008039777.1 and WP_008039797.1 and WP_008039799.1 and WP_008039802.1

110. 3-methyl-2-oxobutanoate hydroxymethyltransferase (MOHMT), EC 2.1.2.11
   3-Methyl-2-oxobutanoate + H2O + 5,10-Methylenetetrahydrofolate -> 2-Dehydropantoate + 5,6,7,8-Tetrahydrofolate  (cytosol)

111. 2-dehydropantoate 2-reductase (DPR), EC 1.1.1.169
   2-Dehydropantoate + H+ + NADPH -> NADP+ + (R)-Pantoate  (cytosol)
   Genes: WP_008040082.1 or WP_008040814.1

112. Pantothenate synthase (PANTS), EC 6.3.2.1
   Beta-Alanine + ATP + (R)-Pantoate -> AMP + H+ + (R)-Pantothenate + Diphosphate  (cytosol)

113. Pantothenate kinase (PNTK), EC 2.7.1.33
   ATP + (R)-Pantothenate -> D-4'-Phosphopantothenate + ADP + H+  (cytosol)
   Genes: WP_008037982.1

114. Phosphopantothenate-cysteine ligase (PPNCL2), EC 6.3.2.5
   D-4'-Phosphopantothenate + CTP + L-Cysteine -> N-((R)-4-Phosphopantothenoyl)-L-cysteine + CMP + H+ + Diphosphate  (cytosol)
   Genes: WP_008038108.1

115. Phosphopantothenoylcysteine decarboxylase (PPCDC), EC 4.1.1.36
   N-((R)-4-Phosphopantothenoyl)-L-cysteine + H+ -> CO2 + Pantetheine 4'-phosphate  (cytosol)
   Genes: WP_008038108.1

116. Pantetheine-phosphate adenylyltransferase (PTPATi), EC 2.7.7.3
   ATP + H+ + Pantetheine 4'-phosphate -> Dephospho-CoA + Diphosphate  (cytosol)
   Genes: WP_008039912.1

117. Dephospho-CoA kinase (DPCOAK), EC 2.7.1.24
   ATP + Dephospho-CoA -> ADP + CoA + H+  (cytosol)
   Genes: WP_008037826.1

118. NAD diphosphatase (NADDP), EC 3.6.1.9
   H2O + NAD+ -> AMP + 2 H+ + NMN  (cytosol)
   Genes: WP_008038309.1 or WP_008040127.1

119. Nicotinamide-nucleotide adenylyltransferase (NMNAT), EC 2.7.7.18
   ATP + H+ + NMN -> NAD+ + Diphosphate  (cytosol)
   Genes: WP_008038641.1

120. NAD kinase (NADK), EC 2.7.1.23
   ATP + NAD+ -> ADP + H+ + NADP+  (cytosol)
   Genes: WP_081485905.1

121. NAD nucleosidase (NADN), EC 3.5.1.-
   H2O + NAD+ -> ADPribose + H+ + Nicotinamide  (cytosol)

122. Nicotinamidase (NNAM), EC 3.5.1.19
   H2O + Nicotinamide -> Nicotinate + Ammonium  (cytosol)
   Genes: WP_008040188.1 or WP_081485900.1

123. Nicotinic acid mononucleotide pyrophosphorylase (NAMNPP), EC 6.3.4.21
   ATP + H2O + Nicotinate + 5-Phospho-alpha-D-ribose 1-diphosphate -> ADP + Nicotinate D-ribonucleotide + Phosphate + Diphosphate  (cytosol)
   Genes: WP_008038171.1

124. NAD synthase (nh3) (NADS1), EC 6.3.1.5
   ATP + Deamino-NAD+ + Ammonium -> AMP + H+ + NAD+ + Diphosphate  (cytosol)
   Genes: WP_008039398.1

125. Tyrosine lyase (TYRL), EC 4.1.99.19
   S-Adenosyl-L-methionine + NADPH + L-Tyrosine -> P-Cresol + 5'-Deoxyadenosine + Dehydroglycine + H+ + L-Methionine + NADP+  (cytosol)
   Genes: WP_008039038.1